Pyrimidine metabolism - Sphingorhabdus sp. YGSMI21
KEGG pathway sphy00240
Organism: Sphingorhabdus sp. YGSMI21 (Prokaryotes > Bacteria > Alphaproteobacteria > Sphingorhabdus)
The steps and any description are KEGG's general ones. This genome's genes are matched to them by orthology.
Class: Metabolism > Nucleotide metabolism

## Pyrimidine deoxyribonucleotide biosynthesis, UDP => dTTP (module M00938, complete in this genome)
(1) UDP => dUDP. dUDP + Thioredoxin disulfide + H2O <=> Thioredoxin + UDP (R02018, EC 1.17.4.1). Catalysed by ribonucleoside-diphosphate reductase alpha chain: CHN51_11490; ribonucleoside-diphosphate reductase beta chain: CHN51_11500.
(2) dUDP <=> dUTP. ATP + dUDP <=> ADP + dUTP (R02331, EC 2.7.4.6). Catalysed by nucleoside-diphosphate kinase: CHN51_18095.
(3) dUTP => dUMP. dUTP + H2O <=> dUMP + Diphosphate (R02100, EC 3.6.1.23). Catalysed by dUTP diphosphatase: CHN51_08400.
(4) dUMP => dTMP. dUMP + 5,10-Methylenetetrahydrofolate <=> Dihydrofolate + dTMP (R02101, EC 2.1.1.45). Catalysed by thymidylate synthase: thyA (CHN51_17080).
(5) dTMP => dTDP. ATP + dTMP <=> ADP + dTDP (R02094, EC 2.7.4.9). Catalysed by dTMP kinase: tmk (CHN51_15020).
(6) dTDP <=> dTTP. ATP + dTDP <=> ADP + dTTP (R02093, EC 2.7.4.6). Catalysed by nucleoside-diphosphate kinase: CHN51_18095.

## Pyrimidine ribonucleotide biosynthesis, UMP => UDP/UTP,CDP/CTP (module M00052, complete in this genome)
(1) UMP <=> UDP. ATP + UMP <=> ADP + UDP (R00158, EC 2.7.4.22). Catalysed by uridylate kinase: CHN51_17875.
(2) UDP <=> UTP. ATP + UDP <=> ADP + UTP (R00156, EC 2.7.4.6). Catalysed by nucleoside-diphosphate kinase: CHN51_18095.
(3) UTP => CTP. ATP + UTP + Ammonia <=> ADP + Orthophosphate + CTP (R00571, EC 6.3.4.2). Catalysed by CTP synthase: CHN51_16685. Alternatively: ATP + UTP + L-Glutamine + H2O <=> ADP + Orthophosphate + CTP + L-Glutamate (R00573, EC 6.3.4.2). Catalysed by CTP synthase: CHN51_16685.
(4) CTP <=> CDP. ATP + CDP <=> ADP + CTP (R00570, EC 2.7.4.6). Catalysed by nucleoside-diphosphate kinase: CHN51_18095.

## Deoxyribonucleotide biosynthesis, ADP/GDP/CDP/UDP => dATP/dGTP/dCTP/dUTP (module M00053, complete in this genome)
(1) ADP => dADP. dADP + Thioredoxin disulfide + H2O <=> Thioredoxin + ADP (R02017, EC 1.17.4.1). Catalysed by ribonucleoside-diphosphate reductase alpha chain: CHN51_11490; ribonucleoside-diphosphate reductase beta chain: CHN51_11500.
(2) dADP => dATP. ATP + dADP <=> ADP + dATP (R01137, EC 2.7.4.6). Catalysed by nucleoside-diphosphate kinase: CHN51_18095.
(3) New starting compound: GDP => dGDP. dGDP + Thioredoxin disulfide + H2O <=> GDP + Thioredoxin (R02019, EC 1.17.4.1). Catalysed by ribonucleoside-diphosphate reductase alpha chain: CHN51_11490; ribonucleoside-diphosphate reductase beta chain: CHN51_11500.
(4) dGDP => dGTP. ATP + dGDP <=> ADP + dGTP (R01857, EC 2.7.4.6). Catalysed by nucleoside-diphosphate kinase: CHN51_18095.
(5) New starting compound: CDP => dCDP. dCDP + Thioredoxin disulfide + H2O <=> Thioredoxin + CDP (R02024, EC 1.17.4.1). Catalysed by ribonucleoside-diphosphate reductase alpha chain: CHN51_11490; ribonucleoside-diphosphate reductase beta chain: CHN51_11500.
(6) dCDP <=> dCTP. ATP + dCDP <=> ADP + dCTP (R02326, EC 2.7.4.6). Catalysed by nucleoside-diphosphate kinase: CHN51_18095.
(7) New starting compound: UDP => dUDP. Reaction R02018 (CHN51_11490, CHN51_11500), as in step 1 of module M00938.
(8) dUDP <=> dUTP. Reaction R02331 (CHN51_18095), as in step 2 of module M00938.

## De novo pyrimidine biosynthesis, glutamine (+ PRPP) => UMP (module M00051, partly present)
(1) L-Glutamine => Carbamoyl phosphate. 2 ATP + L-Glutamine + HCO3- + H2O <=> 2 ADP + Orthophosphate + L-Glutamate + Carbamoyl phosphate (R00575, EC 6.3.5.5). Catalysed by carbamoyl-phosphate synthase large subunit: CHN51_16450; carbamoyl-phosphate synthase small subunit: CHN51_16470.
(2) Carbamoyl phosphate => N-Carbamoyl-L-aspartate. Carbamoyl phosphate + L-Aspartate <=> Orthophosphate + N-Carbamoyl-L-aspartate (R01397, EC 2.1.3.2). Catalysed by aspartate carbamoyltransferase catalytic subunit: CHN51_15735.
(3) N-Carbamoyl-L-aspartate <=> (S)-Dihydroorotate. (S)-Dihydroorotate + H2O <=> N-Carbamoyl-L-aspartate (R01993, EC 3.5.2.3). Catalysed by dihydroorotase: CHN51_06180, CHN51_15740.
(4) (S)-Dihydroorotate <=> Orotate. (S)-Dihydroorotate + Quinone <=> Orotate + Hydroquinone (R01868, EC 1.3.5.2). Catalysed by dihydroorotate dehydrogenase: CHN51_10530.
(5) Orotate + 5-Phospho-alpha-D-ribose 1-diphosphate <=> Orotidine 5'-phosphate. Orotidine 5'-phosphate + Diphosphate <=> Orotate + 5-Phospho-alpha-D-ribose 1-diphosphate (R01870, EC 2.4.2.10). Catalysed by orotate phosphoribosyltransferase: CHN51_09765.
(6) Orotidine 5'-phosphate => UMP. Orotidine 5'-phosphate <=> UMP + CO2 (R00965, EC 4.1.1.23). Catalysed by orotidine-5'-phosphate decarboxylase: pyrF (CHN51_17370).

## Further reactions
* 3-Oxopropanoate => 3-Hydroxypropanoate. 3-Hydroxypropanoate + NADP+ <=> 3-Oxopropanoate + NADPH + H+ (R09289, EC 1.1.1.-). Catalysed by 3-hydroxypropanoate dehydrogenase: CHN51_12605, CHN51_14595.
* UMP => Uridine. UMP + H2O <=> Uridine + Orthophosphate (R00963, EC 3.1.3.5). Catalysed by 5'/3'-nucleotidase: CHN51_09640.
* Uridine => UMP. ATP + Uridine <=> ADP + UMP (R00964, EC 2.7.1.48). Catalysed by uridine kinase: CHN51_05395.
* Uridine => UMP. UTP + Uridine <=> UDP + UMP (R00967). Catalysed by uridine kinase: CHN51_05395.
* Uridine => UMP. GTP + Uridine <=> GDP + UMP (R00968, EC 2.7.1.48). Catalysed by uridine kinase: CHN51_05395.
* Uridine => UMP. ITP + Uridine <=> IDP + UMP (R00970). Catalysed by uridine kinase: CHN51_05395.
* Uridine => UMP. dGTP + Uridine <=> dGDP + UMP (R01880). Catalysed by uridine kinase: CHN51_05395.
* Uridine => UMP. dTTP + Uridine <=> dTDP + UMP (R02097). Catalysed by uridine kinase: CHN51_05395.
* Uridine => UMP. dCTP + Uridine <=> dCDP + UMP (R02327). Catalysed by uridine kinase: CHN51_05395.
* Uridine => UMP. dUTP + Uridine <=> dUDP + UMP (R02332). Catalysed by uridine kinase: CHN51_05395.
* dUMP => dUDP. ATP + dUMP <=> ADP + dUDP (R02098, EC 2.7.4.9). Catalysed by dTMP kinase: tmk.
* dUMP => Deoxyuridine. dUMP + H2O <=> Deoxyuridine + Orthophosphate (R02102, EC 3.1.3.5). Catalysed by 5'/3'-nucleotidase: CHN51_09640.
* Deoxyuridine => dUMP. ATP + Deoxyuridine <=> ADP + dUMP (R02099, EC 2.7.1.21). Catalysed by thymidine kinase: CHN51_13965.
* dTMP => Thymidine. dTMP + H2O <=> Thymidine + Orthophosphate (R01569, EC 3.1.3.5). Catalysed by 5'/3'-nucleotidase: CHN51_09640.
* Thymidine => dTMP. ATP + Thymidine <=> ADP + dTMP (R01567, EC 2.7.1.21). Catalysed by thymidine kinase: CHN51_13965.
* dTTP => dTMP. dTTP + H2O <=> dTMP + Diphosphate (R11323, EC 3.6.1.9, 3.6.1.-). Catalysed by nucleoside triphosphate diphosphatase: CHN51_14990; nucleoside triphosphate pyrophosphatase: CHN51_05230, maf (CHN51_11750).
* UTP => UMP. UTP + H2O <=> UMP + Diphosphate (R00662, EC 3.6.1.9, 3.6.1.-). Catalysed by nucleoside triphosphate diphosphatase: CHN51_14990; nucleoside triphosphate pyrophosphatase: CHN51_05230, maf.
* CTP => CMP. CTP + H2O <=> CMP + Diphosphate (R00515, EC 3.6.1.9, 3.6.1.-). Catalysed by nucleoside triphosphate diphosphatase: CHN51_14990; nucleoside triphosphate pyrophosphatase: CHN51_05230, maf.
* Cytidine => CMP. ATP + Cytidine <=> ADP + CMP (R00513, EC 2.7.1.48). Catalysed by uridine kinase: CHN51_05395.
* CMP => Cytidine. CMP + H2O <=> Cytidine + Orthophosphate (R00511, EC 3.1.3.5). Catalysed by 5'/3'-nucleotidase: CHN51_09640.
* Cytidine => CMP. UTP + Cytidine <=> UDP + CMP (R00516). Catalysed by uridine kinase: CHN51_05395.
* CMP <=> CDP. ATP + CMP <=> ADP + CDP (R00512, EC 2.7.4.25). Catalysed by CMP/dCMP kinase: CHN51_10715.
* dCMP => Deoxycytidine. dCMP + H2O <=> Deoxycytidine + Orthophosphate (R01664, EC 3.1.3.5). Catalysed by 5'/3'-nucleotidase: CHN51_09640.
* dCMP <=> dCDP. ATP + dCMP <=> ADP + dCDP (R01665, EC 2.7.4.25). Catalysed by CMP/dCMP kinase: CHN51_10715.
* 2'-Deoxy-5-hydroxymethylcytidine-5'-diphosphate => 2'-Deoxy-5-hydroxymethylcytidine-5'-triphosphate. 2'-Deoxy-5-hydroxymethylcytidine-5'-diphosphate + ATP <=> 2'-Deoxy-5-hydroxymethylcytidine-5'-triphosphate + ADP (R00139, EC 2.7.4.6). Catalysed by nucleoside-diphosphate kinase: CHN51_18095.
* dCTP => dUTP. dCTP + H2O <=> dUTP + Ammonia (R02325, EC 3.5.4.13). Catalysed by dCTP deaminase: CHN51_14305.
* Cytidine => CMP. GTP + Cytidine <=> GDP + CMP (R00517, EC 2.7.1.48). Catalysed by uridine kinase: CHN51_05395.
* Cytidine => CMP. dATP + Cytidine <=> dADP + CMP (R01548). Catalysed by uridine kinase: CHN51_05395.
* Cytidine => CMP. dGTP + Cytidine <=> dGDP + CMP (R02091). Catalysed by uridine kinase: CHN51_05395.
* Cytidine => CMP. dCTP + Cytidine <=> dCDP + CMP (R02371). Catalysed by uridine kinase: CHN51_05395.
* Cytidine => CMP. dUTP + Cytidine <=> dUDP + CMP (R02372). Catalysed by uridine kinase: CHN51_05395.
* 3'-UMP => Uridine. 3'-UMP + H2O <=> Uridine + Orthophosphate (R01877, EC 3.1.3.6). Catalysed by 5'/3'-nucleotidase: CHN51_09640.
* 3'-CMP => Cytidine. 3'-CMP + H2O <=> Cytidine + Orthophosphate (R02370, EC 3.1.3.6). Catalysed by 5'/3'-nucleotidase: CHN51_09640.

## Modules complete in this genome
* Pyrimidine ribonucleotide biosynthesis, UMP => UDP/UTP,CDP/CTP (M00052)
* Deoxyribonucleotide biosynthesis, ADP/GDP/CDP/UDP => dATP/dGTP/dCTP/dUTP (M00053)
* Pyrimidine deoxyribonucleotide biosynthesis, UDP => dTTP (M00938)
